Nitrogen metabolism - Acinetobacter chinensis
KEGG pathway achi00910
Organism: Acinetobacter chinensis (Prokaryotes > Bacteria > other Gammaproteobacteria > Acinetobacter)
The steps and any description are KEGG's general ones. This genome's genes are matched to them by orthology.
Class: Metabolism > Energy metabolism

Reactions
- Ammonia => L-Glutamine. ATP + L-Glutamate + Ammonia <=> ADP + Orthophosphate + L-Glutamine (R00253, EC 6.3.1.2). Catalysed by glutamine synthetase: glnA (CDG60_12970).
- L-Glutamate <=> Ammonia. L-Glutamate + NADP+ + H2O <=> 2-Oxoglutarate + Ammonia + NADPH + H+ (R00248, EC 1.4.1.13, 1.4.1.4). Catalysed by glutamate dehydrogenase (NADP+): CDG60_12705; glutamate synthase (NADPH) large chain: CDG60_16725; glutamate synthase (NADPH) small chain: CDG60_16720.
- L-Glutamine => L-Glutamate. 2 L-Glutamate + NADP+ <=> L-Glutamine + 2-Oxoglutarate + NADPH + H+ (R00114, EC 1.4.1.13). Catalysed by glutamate synthase (NADPH) large chain: CDG60_16725; glutamate synthase (NADPH) small chain: CDG60_16720.
- CO2 => HCO3-. HCO3- + H+ <=> CO2 + H2O (R10092, EC 4.2.1.1). Catalysed by carbonic anhydrase: CDG60_07515, CDG60_13250.
- 2-Nitropropane => Nitrite. Ethylnitronate + Oxygen + Reduced FMN <=> Acetaldehyde + Nitrite + FMN + H2O (R00025, EC 1.13.12.16). Catalysed by nitronate monooxygenase: CDG60_11605.
